Organism: Petunia axillaris
Source: MapMan bin assignment (PLAZA 5.0)

Genes assigned to this bin (4):
Peaxi162Scf00195g01223, Peaxi162Scf00314g00086, Peaxi162Scf00745g00865, Peaxi162Scf00610g00346

MapMan bin: Coenzyme metabolism > prenylquinone biosynthesis > 4-hydroxybenzoate biosynthesis > p-coumarate:CoA ligase (4CL)
Identifier: 7.8.1.1
Parent bin: Coenzyme metabolism > prenylquinone biosynthesis > 4-hydroxybenzoate biosynthesis
